# lipid metabolism > FA synthesis and FA elongation > acyl CoA ligase

Organism: Chlamydomonas reinhardtii
Source: MapMan bin assignment (MapMan 3, JGI v5.5)

Genes assigned to this bin (4):
CHLRE_17g726700v5 CHLRE_06g299800v5 CHLRE_01g055500v5 CHLRE_13g586000v5

Identifier: 11.1.8
Parent bin: lipid metabolism > FA synthesis and FA elongation
